AGORA2 Pseudomonas fluorescens F113: Citric acid cycle
Organism: Pseudomonas fluorescens F113
23 reactions and 28 genes.
Reactions are grouped by the subsystem they have in other AGORA2 strains.

1. succinate dehyrdogenase (SUCD4), EC 1.3.99.1
   FADH2 + Ubiquinone-8 <-> FAD + Ubiquinol-8  (cytoplasm)
   Genes: (PSF113_RS51950 and PSF113_RS51955) or PSF113_RS51965 or PSF113_RS51960
   MetaNetX MNXR84240

2. 3-Carboxy-1-hydroxypropyl-ThPP:lipoamide (3CARLPDH), EC 1.2.4.2
   3-Carboxy-1-hydroxypropyl-ThPP + lipoamide <-> S-Succinyldihydrolipoamide + Thiamine diphosphate  (cytoplasm)
   Genes: 1114970.3.4325_13.peg or 1114970.3.4326_12.peg or 1114970.3.4327_11.peg
   MetaNetX MNXR79613

3. 2-oxoglutarate dehydrogenase (r0163c), EC 1.2.4.2
   2-Oxoglutarate + H+ + Thiamine diphosphate -> 3-Carboxy-1-hydroxypropyl-ThPP + CO2  (cytoplasm)
   Genes: 1114970.3.4325_13.peg or 1114970.3.4326_12.peg or 1114970.3.4327_11.peg
   MetaNetX MNXR70375

4. aconitase (half-reaction A, Citrate hydro-lyase) (ACONTa), EC 4.2.1.3
   Citrate <-> cis-Aconitate + H2O  (cytoplasm)
   Genes: PSF113_RS42665 or (PSF113_RS50680 and PSF113_RS42665)
   MetaNetX MNXR443

5. aconitase (half-reaction B, Isocitrate hydro-lyase) (ACONTb), EC 4.2.1.3
   cis-Aconitate + H2O <-> Isocitrate  (cytoplasm)
   Genes: PSF113_RS42665 or (PSF113_RS42665 and PSF113_RS50680)
   MetaNetX MNXR30609

6. isocitrate dehydrogenase NAD irreversible (ICDHxi)
   Isocitrate + NAD+ -> 2-Oxoglutarate + CO2 + NADH  (cytoplasm)

7. Isocitrate Dehydrogenase (NADP) (ICDHy), EC 1.1.1.42
   Isocitrate + NADP+ -> 2-Oxoglutarate + CO2 + NADPH  (cytoplasm)
   Genes: 1114970.3.2198_10.peg or 1114970.3.2198_10.peg or 1114970.3.2199_7.peg

8. Isocitrate lyase (ICL), EC 4.1.3.1
   Isocitrate -> glyoxylate + Succinate  (cytoplasm)
   Genes: 1114970.3.2188_41.peg
   MetaNetX MNXR31733

9. succinate dehydrogenase (SUCD1i)
   FAD + Succinate -> FADH2 + Fumarate  (cytoplasm)

10. fumarate reductase (FRD7), EC 1.3.99.1
   Fumarate + Ubiquinol-8 -> Ubiquinone-8 + Succinate  (cytoplasm)

11. succinate dehydrogenase (irreversible) (SUCDi), EC 1.3.5.2
   Ubiquinone-8 + Succinate -> Fumarate + Ubiquinol-8  (cytoplasm)
   Genes: 1114970.3.4328_28.peg or 1114970.3.4329_27.peg or 1114970.3.4330_33.peg or 1114970.3.4331_29.peg
   MetaNetX MNXR69008

12. Fumarase (FUM), EC 4.2.1.2
   Fumarate + H2O <-> L-malate  (cytoplasm)
   Genes: 1114970.3.1647_36.peg or 1114970.3.4750_34.peg or 1114970.3.949_36.peg
   Rhea 12463; KEGG R01082; MetaNetX MNXR99705

13. (S)-Malate:FAD oxidoreductase, irreversible (MALFADOi)
   FAD + L-malate -> FADH2 + Oxaloacetate  (cytoplasm)
   Genes: PSF113_RS55330 or PSF113_RS45440

14. citrate synthase (CS), EC 2.3.3.1, 2.3.3.16, 2.3.3.3
   Acetyl-CoA + H2O + Oxaloacetate -> Citrate + CoA + H+  (cytoplasm)

15. Citrate Lyase (CITL), EC 4.1.3.6
   Citrate -> Acetate + Oxaloacetate  (cytoplasm)
   Rhea 10763; KEGG R00362; MetaNetX MNXR96731

16. Malate Dehydrogenase (MDH), EC 1.1.1.299, 1.1.1.37
   L-malate + NAD+ <-> H+ + NADH + Oxaloacetate  (cytoplasm)
   Genes: 1114970.3.2139_38.peg
   Rhea 21435; KEGG R00342; MetaNetX MNXR101439

17. Oxaloacetate synthase, reversible (OAASr), EC 2.3.3.1, 2.3.3.3, 4.1.3.7
   Citrate + CoA + H+ <-> Acetyl-CoA + H2O + Oxaloacetate  (cytoplasm)
   Genes: 1114970.3.4332.peg
   MetaNetX MNXR1298

18. phosphoenolpyruvate carboxykinase (PPCK), EC 4.1.1.49
   ATP + Oxaloacetate -> ADP + CO2 + Phosphoenolpyruvate  (cytoplasm)
   Genes: PSF113_RS31695

19. Malate dehydrogenase (ubiquinone 8 as acceptor) (MDH2), EC 1.1.5.4
   L-malate + Ubiquinone-8 -> Oxaloacetate + Ubiquinol-8  (cytoplasm)
   Genes: 1114970.3.3034_40.peg or 1114970.3.5012_40.peg
   MetaNetX MNXR69427

20. Malate dehydrogenase (menaquinone 8 as acceptor) (MDH3), EC 1.1.5.4
   L-malate + Menaquinone 8 -> Menaquinol 8 + Oxaloacetate  (cytoplasm)
   Genes: 1114970.3.3034_40.peg or 1114970.3.5012_40.peg
   MetaNetX MNXR26688

21. succinate dehydrogenase (irreversible) (menaquinone8) (SUCDimq)
   Menaquinone 8 + Succinate -> Fumarate + Menaquinol 8  (cytoplasm)
   Genes: 1114970.3.4328_28.peg or 1114970.3.4329_27.peg or 1114970.3.4330_33.peg or 1114970.3.4331_29.peg

22. succinyl-CoA synthetase (ADP-forming) (SUCOAS), EC 6.2.1.5
   ATP + CoA + Succinate <-> ADP + phosphate + Succinyl-CoA  (cytoplasm)
   Genes: 1114970.3.4323_20.peg or 1114970.3.4324_21.peg
   MetaNetX MNXR4958

23. succinyl-CoA:enzyme N6-(dihydrolipoyl)lysine S-succinyltransferase, irreversible (r0556ci)
   dihydrolipoamide + Succinyl-CoA -> S-Succinyldihydrolipoamide + CoA  (cytoplasm)
   Genes: 1114970.3.4325_13.peg or 1114970.3.4326_12.peg or 1114970.3.4327_11.peg

Genes: 1114970.3.4325_13.peg, 1114970.3.4326_12.peg, 1114970.3.4327_11.peg, PSF113_RS42665, PSF113_RS50680, 1114970.3.1647_36.peg, 1114970.3.4750_34.peg, 1114970.3.949_36.peg, 1114970.3.2198_10.peg, 1114970.3.2199_7.peg, 1114970.3.2188_41.peg, PSF113_RS55330, PSF113_RS45440, 1114970.3.2139_38.peg, 1114970.3.3034_40.peg, 1114970.3.5012_40.peg, 1114970.3.4332.peg, PSF113_RS31695, PSF113_RS51950, PSF113_RS51955, PSF113_RS51965, PSF113_RS51960, 1114970.3.4328_28.peg, 1114970.3.4329_27.peg, 1114970.3.4330_33.peg, 1114970.3.4331_29.peg, 1114970.3.4323_20.peg, 1114970.3.4324_21.peg